# Atrazine degradation - Klebsiella sp. CTHL.F3a
KEGG pathway klc00791
Organism: Klebsiella sp. CTHL.F3a (Prokaryotes > Bacteria > Enterobacteria > Klebsiella)
Projected from a reference pathway through KEGG orthologs, so not all of it need apply to this organism.
Class: Metabolism > Xenobiotics biodegradation and metabolism

Reactions:
  Urea => CO2. Urea + H2O <=> CO2 + 2 Ammonia (R00131, EC 3.5.1.5). Catalysed by urease subunit alpha: ureC (K7H21_03485); urease subunit beta: K7H21_03490; urease subunit gamma: K7H21_03495.
  Urea => Urea-1-carboxylate. ATP + Urea + HCO3- <=> ADP + Orthophosphate + Urea-1-carboxylate (R00774, EC 6.3.4.6). Catalysed by urea/guanidine carboxylase: uca (K7H21_14030).
  Urea-1-carboxylate => CO2. Urea-1-carboxylate + H2O <=> 2 CO2 + 2 Ammonia (R00005, EC 3.5.1.54). Catalysed by allophanate hydrolase: atzF (K7H21_14035).
  Urea => HCO3-. Urea + 2 H2O <=> HCO3- + 2 Ammonia (R13420, EC 3.5.1.5). Catalysed by urease subunit alpha: ureC; urease subunit beta: K7H21_03490; urease subunit gamma: K7H21_03495.
  ATP + Guanidine + HCO3- <=> ADP + Orthophosphate + Carboxyguanidine (R13626, EC 6.3.4.26). Catalysed by urea/guanidine carboxylase: uca.
  Carboxyguanidine + H2O <=> Urea-1-carboxylate + Ammonia (R13628, EC 3.5.1.140). Catalysed by carboxyguanidine deiminase: K7H21_14020; carboxyguanidine deiminase: K7H21_14025.
  Triuret + H2O <=> 1-Carboxybiuret + Ammonia (R13636, EC 3.5.2.-). Catalysed by triuret hydrolase: K7H21_01155.
